Organism: Lynx pardinus. Proteins placed by automatic annotation (unreviewed entries).

Sub-pathway: myo-inositol from D-glucose 6-phosphate
Step 1 of 2: inositol-3-phosphate synthase (EC 5.5.1.4). Genes: LYPA_23C006441 (A0A485NEC9)
  D-glucose 6-phosphate = 1D-myo-inositol 3-phosphate [RHEA:10716]
Step 2 of 2: inositol-phosphate phosphatase (EC 3.1.3.25); D-galactose 1-phosphate phosphatase (EC 3.1.3.94). Genes: LYPA_23C022772 (A0A485MN89)
  a myo-inositol phosphate + H2O = myo-inositol + phosphate [RHEA:24056]
  alpha-D-galactose 1-phosphate + H2O = D-galactose + phosphate [RHEA:29315]
  D-glucose 6-phosphate + H2O = D-glucose + phosphate [RHEA:16689]
  scyllo-inositol 1-phosphate + H2O = scyllo-inositol + phosphate [RHEA:82131]
  beta-D-fructose 1-phosphate + H2O = D-fructose + phosphate [RHEA:35603]
Step 2 of 2: inositol-phosphate phosphatase (EC 3.1.3.25); D-galactose 1-phosphate phosphatase (EC 3.1.3.94). Genes: LYPA_23C020030 (A0A485NW95)
  a myo-inositol phosphate + H2O = myo-inositol + phosphate [RHEA:24056]
  1D-myo-inositol 6-phosphate + H2O = myo-inositol + phosphate [RHEA:44160]
  alpha-D-glucose 1-phosphate + H2O = D-glucose + phosphate [RHEA:19933]
  glycerol 2-phosphate + H2O = glycerol + phosphate [RHEA:13105]
  1D-myo-inositol 4-phosphate + H2O = myo-inositol + phosphate [RHEA:30735]
  1D-myo-inositol 1-phosphate + H2O = myo-inositol + phosphate [RHEA:27670]
  adenosine 2'-phosphate + H2O = adenosine + phosphate [RHEA:37343]
  1D-myo-inositol 3-phosphate + H2O = myo-inositol + phosphate [RHEA:30739]
  1D-myo-inositol 2-phosphate + H2O = myo-inositol + phosphate [RHEA:44152]
  1D-myo-inositol 5-phosphate + H2O = myo-inositol + phosphate [RHEA:44156]
  alpha-D-galactose 1-phosphate + H2O = D-galactose + phosphate [RHEA:29315]
  beta-D-fructose 1-phosphate + H2O = D-fructose + phosphate [RHEA:35603]
  scyllo-inositol 1-phosphate + H2O = scyllo-inositol + phosphate [RHEA:82131]
  D-glucose 6-phosphate + H2O = D-glucose + phosphate [RHEA:16689]
Step 2 of 2: inositol-phosphate phosphatase (EC 3.1.3.25); D-galactose 1-phosphate phosphatase (EC 3.1.3.94). Genes: LYPA_23C020030 (A0A485NRX9)
  a myo-inositol phosphate + H2O = myo-inositol + phosphate [RHEA:24056]
  1D-myo-inositol 6-phosphate + H2O = myo-inositol + phosphate [RHEA:44160]
  adenosine 2'-phosphate + H2O = adenosine + phosphate [RHEA:37343]
  1D-myo-inositol 2-phosphate + H2O = myo-inositol + phosphate [RHEA:44152]
  alpha-D-glucose 1-phosphate + H2O = D-glucose + phosphate [RHEA:19933]
  1D-myo-inositol 5-phosphate + H2O = myo-inositol + phosphate [RHEA:44156]
  glycerol 2-phosphate + H2O = glycerol + phosphate [RHEA:13105]
  alpha-D-galactose 1-phosphate + H2O = D-galactose + phosphate [RHEA:29315]
  1D-myo-inositol 1-phosphate + H2O = myo-inositol + phosphate [RHEA:27670]
  1D-myo-inositol 3-phosphate + H2O = myo-inositol + phosphate [RHEA:30739]
  1D-myo-inositol 4-phosphate + H2O = myo-inositol + phosphate [RHEA:30735]
  beta-D-fructose 1-phosphate + H2O = D-fructose + phosphate [RHEA:35603]
  scyllo-inositol 1-phosphate + H2O = scyllo-inositol + phosphate [RHEA:82131]
  D-glucose 6-phosphate + H2O = D-glucose + phosphate [RHEA:16689]

Pathway: myo-inositol biosynthesis (polyol metabolism) in Lynx pardinus.
